D-Amino acid metabolism - Xiphophorus maculatus (southern platyfish)
KEGG pathway xma00470
Organism: Xiphophorus maculatus (southern platyfish) (Eukaryotes > Animals > Fishes > other Teleostei)
Derived from the reference map by orthology, which does not show that the pathway is active here.
Class: Metabolism > Metabolism of other amino acids

Reactions
* cis-4-Hydroxy-D-proline => 1-Pyrroline-4-hydroxy-2-carboxylate. cis-4-Hydroxy-D-proline + Oxygen <=> 1-Pyrroline-4-hydroxy-2-carboxylate + Hydrogen peroxide (R04221, EC 1.4.3.3). Catalysed by D-amino-acid oxidase: dao (102218661).
* D-Ornithine => 5-Amino-2-oxopentanoic acid. D-Ornithine + H2O + Oxygen <=> 5-Amino-2-oxopentanoic acid + Ammonia + Hydrogen peroxide (R02457, EC 1.4.3.3). Catalysed by D-amino-acid oxidase: dao.
* D-Arginine => 5-Guanidino-2-oxopentanoate. D-Arginine + H2O + Oxygen <=> 5-Guanidino-2-oxopentanoate + Ammonia + Hydrogen peroxide (R02923, EC 1.4.3.3). Catalysed by D-amino-acid oxidase: dao.
* D-Aspartate => Oxaloacetate. D-Aspartate + H2O + Oxygen <=> Oxaloacetate + Ammonia + Hydrogen peroxide (R00359, EC 1.4.3.1). Catalysed by D-aspartate oxidase: ddo (102225872).
* D-Glutamine => D-Glutamate. D-Glutamine + H2O <=> D-Glutamate + Ammonia (R01579, EC 3.5.1.2). Catalysed by glutaminase: 102221824, gls2b (102222509), glsb (102223675), 102225213.
* D-Glutamate => 5-Oxo-D-proline. D-Glutamate <=> 5-Oxo-D-proline + H2O (R01583, EC 4.2.1.48). Catalysed by D-glutamate cyclase: dglucy (102226444).
* D-Serine <=> Pyruvate. D-Serine <=> Pyruvate + Ammonia (R00221, EC 4.3.1.18). Catalysed by D-serine ammonia-lyase: zgc:162816 (102232928).
* D-Proline => 1-Pyrroline-2-carboxylate. D-Proline + Oxygen <=> 1-Pyrroline-2-carboxylate + Hydrogen peroxide (R02894, EC 1.4.3.3). Catalysed by D-amino-acid oxidase: dao.
